Regulon: PEQU_11418 targets (part 1 of 4)
Species: Phalaenopsis equestris
Database: PlantRegMap

Genes with the motif in their promoter (6954):
PEQU_00004, PEQU_00008, PEQU_00011, PEQU_00014, PEQU_00023, PEQU_00025, PEQU_00029, PEQU_00032, PEQU_00033, PEQU_00054, PEQU_00056, PEQU_00061, PEQU_00063, PEQU_00068, PEQU_00075, PEQU_00083, PEQU_00085, PEQU_00101, PEQU_00102, PEQU_00104, PEQU_00106, PEQU_00113, PEQU_00118, PEQU_00121, PEQU_00122,
PEQU_00136, PEQU_00142, PEQU_00146, PEQU_00147, PEQU_00149, PEQU_00151, PEQU_00164, PEQU_00166, PEQU_00169, PEQU_00174, PEQU_00195, PEQU_00208, PEQU_00218, PEQU_00219, PEQU_00221, PEQU_00227, PEQU_00233, PEQU_00244, PEQU_00258, PEQU_00259, PEQU_00261, PEQU_00262, PEQU_00263, PEQU_00264, PEQU_00270,
PEQU_00272, PEQU_00276, PEQU_00285, PEQU_00289, PEQU_00294, PEQU_00295, PEQU_00302, PEQU_00304, PEQU_00305, PEQU_00308, PEQU_00323, PEQU_00329, PEQU_00331, PEQU_00332, PEQU_00334, PEQU_00344, PEQU_00345, PEQU_00372, PEQU_00373, PEQU_00375, PEQU_00377, PEQU_00379, PEQU_00381, PEQU_00401, PEQU_00412,
PEQU_00414, PEQU_00416, PEQU_00417, PEQU_00418, PEQU_00422, PEQU_00423, PEQU_00424, PEQU_00426, PEQU_00433, PEQU_00434, PEQU_00444, PEQU_00446, PEQU_00455, PEQU_00459, PEQU_00463, PEQU_00469, PEQU_00471, PEQU_00486, PEQU_00496, PEQU_00498, PEQU_00501, PEQU_00502, PEQU_00504, PEQU_00511, PEQU_00512,
PEQU_00524, PEQU_00526, PEQU_00536, PEQU_00539, PEQU_00540, PEQU_00543, PEQU_00545, PEQU_00548, PEQU_00552, PEQU_00555, PEQU_00556, PEQU_00557, PEQU_00558, PEQU_00564, PEQU_00569, PEQU_00577, PEQU_00585, PEQU_00587, PEQU_00590, PEQU_00591, PEQU_00594, PEQU_00597, PEQU_00600, PEQU_00615, PEQU_00618,
PEQU_00619, PEQU_00620, PEQU_00625, PEQU_00636, PEQU_00654, PEQU_00666, PEQU_00671, PEQU_00673, PEQU_00674, PEQU_00680, PEQU_00684, PEQU_00692, PEQU_00700, PEQU_00701, PEQU_00707, PEQU_00711, PEQU_00717, PEQU_00720, PEQU_00722, PEQU_00735, PEQU_00736, PEQU_00739, PEQU_00741, PEQU_00743, PEQU_00744,
PEQU_00746, PEQU_00749, PEQU_00750, PEQU_00752, PEQU_00764, PEQU_00767, PEQU_00768, PEQU_00770, PEQU_00771, PEQU_00784, PEQU_00785, PEQU_00789, PEQU_00791, PEQU_00797, PEQU_00798, PEQU_00801, PEQU_00807, PEQU_00808, PEQU_00811, PEQU_00815, PEQU_00818, PEQU_00822, PEQU_00825, PEQU_00826, PEQU_00835,
PEQU_00836, PEQU_00838, PEQU_00841, PEQU_00844, PEQU_00846, PEQU_00858, PEQU_00863, PEQU_00865, PEQU_00870, PEQU_00871, PEQU_00872, PEQU_00875, PEQU_00877, PEQU_00882, PEQU_00883, PEQU_00884, PEQU_00889, PEQU_00892, PEQU_00895, PEQU_00904, PEQU_00906, PEQU_00908, PEQU_00911, PEQU_00919, PEQU_00922,
PEQU_00924, PEQU_00925, PEQU_00926, PEQU_00927, PEQU_00941, PEQU_00947, PEQU_00950, PEQU_00956, PEQU_00964, PEQU_00965, PEQU_00968, PEQU_00970, PEQU_00973, PEQU_00976, PEQU_00981, PEQU_00982, PEQU_00993, PEQU_01002, PEQU_01003, PEQU_01009, PEQU_01010, PEQU_01011, PEQU_01013, PEQU_01017, PEQU_01039,
PEQU_01040, PEQU_01041, PEQU_01051, PEQU_01054, PEQU_01061, PEQU_01062, PEQU_01066, PEQU_01069, PEQU_01070, PEQU_01075, PEQU_01092, PEQU_01099, PEQU_01103, PEQU_01107, PEQU_01108, PEQU_01112, PEQU_01118, PEQU_01123, PEQU_01126, PEQU_01133, PEQU_01150, PEQU_01152, PEQU_01163, PEQU_01182, PEQU_01194,
PEQU_01196, PEQU_01197, PEQU_01202, PEQU_01204, PEQU_01210, PEQU_01211, PEQU_01221, PEQU_01236, PEQU_01237, PEQU_01247, PEQU_01251, PEQU_01254, PEQU_01256, PEQU_01259, PEQU_01267, PEQU_01270, PEQU_01277, PEQU_01296, PEQU_01312, PEQU_01318, PEQU_01319, PEQU_01320, PEQU_01323, PEQU_01326, PEQU_01335,
PEQU_01338, PEQU_01344, PEQU_01358, PEQU_01360, PEQU_01369, PEQU_01371, PEQU_01373, PEQU_01375, PEQU_01376, PEQU_01378, PEQU_01381, PEQU_01391, PEQU_01394, PEQU_01397, PEQU_01405, PEQU_01406, PEQU_01407, PEQU_01410, PEQU_01412, PEQU_01418, PEQU_01441, PEQU_01444, PEQU_01445, PEQU_01450, PEQU_01454,
PEQU_01458, PEQU_01459, PEQU_01461, PEQU_01468, PEQU_01471, PEQU_01473, PEQU_01488, PEQU_01492, PEQU_01494, PEQU_01499, PEQU_01508, PEQU_01516, PEQU_01521, PEQU_01522, PEQU_01527, PEQU_01528, PEQU_01533, PEQU_01552, PEQU_01553, PEQU_01557, PEQU_01559, PEQU_01567, PEQU_01568, PEQU_01569, PEQU_01570,
PEQU_01573, PEQU_01582, PEQU_01586, PEQU_01588, PEQU_01591, PEQU_01600, PEQU_01604, PEQU_01605, PEQU_01610, PEQU_01621, PEQU_01625, PEQU_01629, PEQU_01632, PEQU_01634, PEQU_01638, PEQU_01642, PEQU_01646, PEQU_01652, PEQU_01656, PEQU_01657, PEQU_01663, PEQU_01674, PEQU_01680, PEQU_01682, PEQU_01703,
PEQU_01705, PEQU_01706, PEQU_01708, PEQU_01709, PEQU_01710, PEQU_01714, PEQU_01718, PEQU_01719, PEQU_01721, PEQU_01733, PEQU_01743, PEQU_01744, PEQU_01750, PEQU_01751, PEQU_01756, PEQU_01764, PEQU_01765, PEQU_01780, PEQU_01792, PEQU_01793, PEQU_01794, PEQU_01795, PEQU_01800, PEQU_01803, PEQU_01805,
PEQU_01806, PEQU_01812, PEQU_01824, PEQU_01831, PEQU_01838, PEQU_01842, PEQU_01845, PEQU_01848, PEQU_01849, PEQU_01855, PEQU_01857, PEQU_01858, PEQU_01868, PEQU_01874, PEQU_01876, PEQU_01877, PEQU_01879, PEQU_01880, PEQU_01883, PEQU_01885, PEQU_01886, PEQU_01887, PEQU_01889, PEQU_01896, PEQU_01902,
PEQU_01916, PEQU_01917, PEQU_01925, PEQU_01941, PEQU_01945, PEQU_01950, PEQU_01951, PEQU_01953, PEQU_01954, PEQU_01956, PEQU_01959, PEQU_01963, PEQU_01970, PEQU_01971, PEQU_01981, PEQU_01982, PEQU_01983, PEQU_01984, PEQU_01990, PEQU_01993, PEQU_02005, PEQU_02030, PEQU_02031, PEQU_02033, PEQU_02039,
PEQU_02040, PEQU_02045, PEQU_02055, PEQU_02061, PEQU_02065, PEQU_02068, PEQU_02070, PEQU_02071, PEQU_02072, PEQU_02075, PEQU_02091, PEQU_02092, PEQU_02097, PEQU_02102, PEQU_02107, PEQU_02108, PEQU_02109, PEQU_02123, PEQU_02140, PEQU_02144, PEQU_02145, PEQU_02151, PEQU_02159, PEQU_02192, PEQU_02208,
PEQU_02211, PEQU_02212, PEQU_02216, PEQU_02220, PEQU_02224, PEQU_02229, PEQU_02236, PEQU_02238, PEQU_02239, PEQU_02244, PEQU_02250, PEQU_02255, PEQU_02260, PEQU_02261, PEQU_02264, PEQU_02276, PEQU_02282, PEQU_02292, PEQU_02294, PEQU_02296, PEQU_02301, PEQU_02304, PEQU_02306, PEQU_02308, PEQU_02309,
PEQU_02313, PEQU_02315, PEQU_02316, PEQU_02324, PEQU_02329, PEQU_02331, PEQU_02335, PEQU_02339, PEQU_02341, PEQU_02342, PEQU_02349, PEQU_02354, PEQU_02358, PEQU_02392, PEQU_02396, PEQU_02397, PEQU_02408, PEQU_02414, PEQU_02419, PEQU_02426, PEQU_02427, PEQU_02431, PEQU_02439, PEQU_02440, PEQU_02448,
PEQU_02449, PEQU_02453, PEQU_02460, PEQU_02462, PEQU_02469, PEQU_02470, PEQU_02478, PEQU_02485, PEQU_02514, PEQU_02517, PEQU_02527, PEQU_02536, PEQU_02540, PEQU_02544, PEQU_02548, PEQU_02549, PEQU_02564, PEQU_02570, PEQU_02577, PEQU_02578, PEQU_02580, PEQU_02589, PEQU_02596, PEQU_02602, PEQU_02603,
PEQU_02615, PEQU_02618, PEQU_02619, PEQU_02630, PEQU_02632, PEQU_02634, PEQU_02636, PEQU_02639, PEQU_02644, PEQU_02645, PEQU_02648, PEQU_02657, PEQU_02658, PEQU_02663, PEQU_02666, PEQU_02676, PEQU_02681, PEQU_02690, PEQU_02692, PEQU_02713, PEQU_02718, PEQU_02722, PEQU_02729, PEQU_02731, PEQU_02735,
PEQU_02746, PEQU_02749, PEQU_02750, PEQU_02752, PEQU_02755, PEQU_02766, PEQU_02770, PEQU_02771, PEQU_02775, PEQU_02776, PEQU_02779, PEQU_02781, PEQU_02784, PEQU_02786, PEQU_02788, PEQU_02815, PEQU_02820, PEQU_02822, PEQU_02831, PEQU_02836, PEQU_02840, PEQU_02841, PEQU_02842, PEQU_02845, PEQU_02848,
PEQU_02850, PEQU_02852, PEQU_02863, PEQU_02865, PEQU_02869, PEQU_02872, PEQU_02873, PEQU_02883, PEQU_02888, PEQU_02896, PEQU_02900, PEQU_02910, PEQU_02919, PEQU_02924, PEQU_02930, PEQU_02935, PEQU_02939, PEQU_02942, PEQU_02951, PEQU_02958, PEQU_02964, PEQU_02972, PEQU_02976, PEQU_02977, PEQU_02984,
PEQU_02985, PEQU_02987, PEQU_02988, PEQU_02989, PEQU_02992, PEQU_02993, PEQU_02994, PEQU_03001, PEQU_03005, PEQU_03015, PEQU_03018, PEQU_03020, PEQU_03025, PEQU_03029, PEQU_03031, PEQU_03035, PEQU_03050, PEQU_03060, PEQU_03070, PEQU_03076, PEQU_03083, PEQU_03090, PEQU_03094, PEQU_03095, PEQU_03096,
PEQU_03097, PEQU_03102, PEQU_03103, PEQU_03106, PEQU_03108, PEQU_03110, PEQU_03114, PEQU_03116, PEQU_03117, PEQU_03121, PEQU_03124, PEQU_03131, PEQU_03140, PEQU_03141, PEQU_03150, PEQU_03153, PEQU_03157, PEQU_03160, PEQU_03161, PEQU_03163, PEQU_03164, PEQU_03171, PEQU_03172, PEQU_03183, PEQU_03184,
PEQU_03186, PEQU_03190, PEQU_03199, PEQU_03204, PEQU_03212, PEQU_03216, PEQU_03225, PEQU_03227, PEQU_03229, PEQU_03230, PEQU_03238, PEQU_03239, PEQU_03241, PEQU_03244, PEQU_03247, PEQU_03249, PEQU_03267, PEQU_03268, PEQU_03272, PEQU_03275, PEQU_03290, PEQU_03291, PEQU_03302, PEQU_03305, PEQU_03306,
PEQU_03310, PEQU_03315, PEQU_03320, PEQU_03325, PEQU_03343, PEQU_03344, PEQU_03354, PEQU_03355, PEQU_03358, PEQU_03362, PEQU_03364, PEQU_03390, PEQU_03394, PEQU_03395, PEQU_03396, PEQU_03400, PEQU_03401, PEQU_03409, PEQU_03413, PEQU_03419, PEQU_03420, PEQU_03426, PEQU_03427, PEQU_03428, PEQU_03430,
PEQU_03441, PEQU_03444, PEQU_03446, PEQU_03451, PEQU_03472, PEQU_03474, PEQU_03479, PEQU_03481, PEQU_03484, PEQU_03489, PEQU_03490, PEQU_03491, PEQU_03492, PEQU_03494, PEQU_03495, PEQU_03496, PEQU_03497, PEQU_03500, PEQU_03501, PEQU_03503, PEQU_03504, PEQU_03507, PEQU_03508, PEQU_03509, PEQU_03510,
PEQU_03512, PEQU_03515, PEQU_03519, PEQU_03526, PEQU_03532, PEQU_03537, PEQU_03545, PEQU_03550, PEQU_03555, PEQU_03556, PEQU_03559, PEQU_03560, PEQU_03564, PEQU_03567, PEQU_03568, PEQU_03579, PEQU_03582, PEQU_03584, PEQU_03591, PEQU_03593, PEQU_03594, PEQU_03596, PEQU_03604, PEQU_03606, PEQU_03612,
PEQU_03614, PEQU_03619, PEQU_03628, PEQU_03635, PEQU_03639, PEQU_03640, PEQU_03648, PEQU_03649, PEQU_03652, PEQU_03656, PEQU_03659, PEQU_03662, PEQU_03665, PEQU_03671, PEQU_03672, PEQU_03677, PEQU_03684, PEQU_03688, PEQU_03694, PEQU_03695, PEQU_03696, PEQU_03699, PEQU_03702, PEQU_03713, PEQU_03719,
PEQU_03726, PEQU_03736, PEQU_03737, PEQU_03742, PEQU_03744, PEQU_03749, PEQU_03756, PEQU_03760, PEQU_03769, PEQU_03772, PEQU_03777, PEQU_03778, PEQU_03780, PEQU_03783, PEQU_03788, PEQU_03789, PEQU_03790, PEQU_03791, PEQU_03804, PEQU_03808, PEQU_03809, PEQU_03813, PEQU_03814, PEQU_03816, PEQU_03819,
PEQU_03821, PEQU_03823, PEQU_03830, PEQU_03834, PEQU_03835, PEQU_03837, PEQU_03839, PEQU_03847, PEQU_03850, PEQU_03853, PEQU_03855, PEQU_03857, PEQU_03859, PEQU_03863, PEQU_03869, PEQU_03870, PEQU_03873, PEQU_03876, PEQU_03878, PEQU_03882, PEQU_03888, PEQU_03893, PEQU_03900, PEQU_03901, PEQU_03903,
PEQU_03904, PEQU_03907, PEQU_03911, PEQU_03914, PEQU_03929, PEQU_03936, PEQU_03943, PEQU_03950, PEQU_03954, PEQU_03960, PEQU_03964, PEQU_03972, PEQU_03976, PEQU_03978, PEQU_03980, PEQU_03982, PEQU_03996, PEQU_04000, PEQU_04004, PEQU_04007, PEQU_04008, PEQU_04009, PEQU_04025, PEQU_04042, PEQU_04049,
PEQU_04050, PEQU_04052, PEQU_04053, PEQU_04055, PEQU_04063, PEQU_04065, PEQU_04067, PEQU_04073, PEQU_04075, PEQU_04078, PEQU_04093, PEQU_04105, PEQU_04106, PEQU_04121, PEQU_04125, PEQU_04130, PEQU_04132, PEQU_04134, PEQU_04136, PEQU_04141, PEQU_04142, PEQU_04144, PEQU_04145, PEQU_04160, PEQU_04164,
PEQU_04165, PEQU_04170, PEQU_04184, PEQU_04185, PEQU_04198, PEQU_04199, PEQU_04200, PEQU_04202, PEQU_04204, PEQU_04206, PEQU_04211, PEQU_04217, PEQU_04223, PEQU_04225, PEQU_04227, PEQU_04231, PEQU_04233, PEQU_04237, PEQU_04242, PEQU_04258, PEQU_04261, PEQU_04267, PEQU_04270, PEQU_04278, PEQU_04279,
PEQU_04281, PEQU_04288, PEQU_04296, PEQU_04298, PEQU_04307, PEQU_04322, PEQU_04326, PEQU_04328, PEQU_04333, PEQU_04340, PEQU_04342, PEQU_04343, PEQU_04345, PEQU_04346, PEQU_04348, PEQU_04349, PEQU_04350, PEQU_04351, PEQU_04352, PEQU_04353, PEQU_04361, PEQU_04374, PEQU_04377, PEQU_04378, PEQU_04382,
PEQU_04384, PEQU_04385, PEQU_04395, PEQU_04397, PEQU_04402, PEQU_04407, PEQU_04408, PEQU_04413, PEQU_04415, PEQU_04419, PEQU_04421, PEQU_04423, PEQU_04429, PEQU_04430, PEQU_04439, PEQU_04440, PEQU_04441, PEQU_04446, PEQU_04448, PEQU_04449, PEQU_04460, PEQU_04461, PEQU_04468, PEQU_04470, PEQU_04478,
PEQU_04483, PEQU_04484, PEQU_04485, PEQU_04486, PEQU_04489, PEQU_04500, PEQU_04507, PEQU_04509, PEQU_04513, PEQU_04514, PEQU_04520, PEQU_04521, PEQU_04522, PEQU_04524, PEQU_04525, PEQU_04528, PEQU_04534, PEQU_04539, PEQU_04545, PEQU_04547, PEQU_04548, PEQU_04562, PEQU_04567, PEQU_04575, PEQU_04577,
PEQU_04584, PEQU_04586, PEQU_04587, PEQU_04590, PEQU_04597, PEQU_04599, PEQU_04603, PEQU_04610, PEQU_04617, PEQU_04622, PEQU_04628, PEQU_04629, PEQU_04631, PEQU_04640, PEQU_04645, PEQU_04652, PEQU_04657, PEQU_04678, PEQU_04679, PEQU_04681, PEQU_04683, PEQU_04684, PEQU_04687, PEQU_04702, PEQU_04703,
PEQU_04704, PEQU_04707, PEQU_04709, PEQU_04712, PEQU_04715, PEQU_04717, PEQU_04718, PEQU_04719, PEQU_04731, PEQU_04733, PEQU_04734, PEQU_04735, PEQU_04737, PEQU_04740, PEQU_04741, PEQU_04750, PEQU_04751, PEQU_04756, PEQU_04767, PEQU_04768, PEQU_04769, PEQU_04776, PEQU_04779, PEQU_04790, PEQU_04799,
PEQU_04804, PEQU_04805, PEQU_04808, PEQU_04809, PEQU_04810, PEQU_04827, PEQU_04832, PEQU_04841, PEQU_04844, PEQU_04853, PEQU_04854, PEQU_04861, PEQU_04862, PEQU_04867, PEQU_04869, PEQU_04871, PEQU_04899, PEQU_04906, PEQU_04907, PEQU_04913, PEQU_04916, PEQU_04921, PEQU_04922, PEQU_04925, PEQU_04932,
PEQU_04937, PEQU_04938, PEQU_04945, PEQU_04946, PEQU_04951, PEQU_04961, PEQU_04971, PEQU_04982, PEQU_04983, PEQU_04989, PEQU_04990, PEQU_04997, PEQU_04999, PEQU_05000, PEQU_05006, PEQU_05012, PEQU_05028, PEQU_05034, PEQU_05035, PEQU_05038, PEQU_05039, PEQU_05040, PEQU_05041, PEQU_05044, PEQU_05045,
PEQU_05054, PEQU_05055, PEQU_05057, PEQU_05069, PEQU_05070, PEQU_05073, PEQU_05079, PEQU_05086, PEQU_05090, PEQU_05096, PEQU_05098, PEQU_05102, PEQU_05113, PEQU_05117, PEQU_05118, PEQU_05131, PEQU_05137, PEQU_05138, PEQU_05143, PEQU_05147, PEQU_05155, PEQU_05156, PEQU_05161, PEQU_05164, PEQU_05166,
PEQU_05174, PEQU_05179, PEQU_05181, PEQU_05183, PEQU_05186, PEQU_05201, PEQU_05207, PEQU_05216, PEQU_05225, PEQU_05227, PEQU_05232, PEQU_05238, PEQU_05240, PEQU_05241, PEQU_05251, PEQU_05258, PEQU_05260, PEQU_05267, PEQU_05271, PEQU_05272, PEQU_05273, PEQU_05274, PEQU_05275, PEQU_05279, PEQU_05294,
PEQU_05296, PEQU_05306, PEQU_05312, PEQU_05324, PEQU_05326, PEQU_05327, PEQU_05330, PEQU_05336, PEQU_05337, PEQU_05344, PEQU_05351, PEQU_05353, PEQU_05354, PEQU_05356, PEQU_05361, PEQU_05366, PEQU_05368, PEQU_05371, PEQU_05372, PEQU_05386, PEQU_05389, PEQU_05390, PEQU_05391, PEQU_05398, PEQU_05407,
PEQU_05415, PEQU_05417, PEQU_05425, PEQU_05432, PEQU_05436, PEQU_05444, PEQU_05445, PEQU_05449, PEQU_05480, PEQU_05492, PEQU_05496, PEQU_05498, PEQU_05499, PEQU_05502, PEQU_05504, PEQU_05505, PEQU_05510, PEQU_05512, PEQU_05513, PEQU_05514, PEQU_05515, PEQU_05523, PEQU_05527, PEQU_05531, PEQU_05542,
PEQU_05551, PEQU_05552, PEQU_05554, PEQU_05555, PEQU_05556, PEQU_05557, PEQU_05558, PEQU_05560, PEQU_05562, PEQU_05563, PEQU_05564, PEQU_05565, PEQU_05568, PEQU_05569, PEQU_05571, PEQU_05573, PEQU_05577, PEQU_05584, PEQU_05585, PEQU_05587, PEQU_05590, PEQU_05591, PEQU_05593, PEQU_05605, PEQU_05614,
PEQU_05615, PEQU_05622, PEQU_05624, PEQU_05630, PEQU_05636, PEQU_05637, PEQU_05642, PEQU_05647, PEQU_05648, PEQU_05652, PEQU_05654, PEQU_05658, PEQU_05662, PEQU_05665, PEQU_05669, PEQU_05672, PEQU_05673, PEQU_05674, PEQU_05675, PEQU_05676, PEQU_05677, PEQU_05678, PEQU_05681, PEQU_05685, PEQU_05686,
PEQU_05704, PEQU_05708, PEQU_05709, PEQU_05711, PEQU_05717, PEQU_05721, PEQU_05722, PEQU_05725, PEQU_05726, PEQU_05742, PEQU_05746, PEQU_05750, PEQU_05751, PEQU_05754, PEQU_05755, PEQU_05766, PEQU_05771, PEQU_05779, PEQU_05780, PEQU_05783, PEQU_05785, PEQU_05788, PEQU_05792, PEQU_05794, PEQU_05796,
PEQU_05801, PEQU_05802, PEQU_05810, PEQU_05811, PEQU_05813, PEQU_05824, PEQU_05825, PEQU_05829, PEQU_05835, PEQU_05836, PEQU_05843, PEQU_05844, PEQU_05845, PEQU_05846, PEQU_05852, PEQU_05856, PEQU_05858, PEQU_05859, PEQU_05866, PEQU_05868, PEQU_05869, PEQU_05870, PEQU_05871, PEQU_05879, PEQU_05880,
PEQU_05882, PEQU_05885, PEQU_05891, PEQU_05896, PEQU_05899, PEQU_05900, PEQU_05901, PEQU_05907, PEQU_05909, PEQU_05924, PEQU_05925, PEQU_05928, PEQU_05932, PEQU_05933, PEQU_05938, PEQU_05947, PEQU_05948, PEQU_05952, PEQU_05953, PEQU_05961, PEQU_05967, PEQU_05973, PEQU_05983, PEQU_05987, PEQU_05992,
PEQU_05996, PEQU_06004, PEQU_06011, PEQU_06013, PEQU_06014, PEQU_06027, PEQU_06031, PEQU_06033, PEQU_06035, PEQU_06046, PEQU_06048, PEQU_06057, PEQU_06066, PEQU_06070, PEQU_06072, PEQU_06073, PEQU_06077, PEQU_06080, PEQU_06081, PEQU_06086, PEQU_06090, PEQU_06091, PEQU_06120, PEQU_06130, PEQU_06132,
PEQU_06133, PEQU_06141, PEQU_06145, PEQU_06148, PEQU_06151, PEQU_06157, PEQU_06158, PEQU_06162, PEQU_06169, PEQU_06172, PEQU_06176, PEQU_06177, PEQU_06188, PEQU_06192, PEQU_06193, PEQU_06197, PEQU_06201, PEQU_06202, PEQU_06206, PEQU_06212, PEQU_06221, PEQU_06227, PEQU_06229, PEQU_06241, PEQU_06259,
PEQU_06266, PEQU_06270, PEQU_06271, PEQU_06277, PEQU_06278, PEQU_06284, PEQU_06285, PEQU_06288, PEQU_06289, PEQU_06290, PEQU_06291, PEQU_06294, PEQU_06305, PEQU_06307, PEQU_06309, PEQU_06310, PEQU_06313, PEQU_06316, PEQU_06318, PEQU_06326, PEQU_06327, PEQU_06329, PEQU_06339, PEQU_06341, PEQU_06346,
PEQU_06347, PEQU_06357, PEQU_06364, PEQU_06374, PEQU_06375, PEQU_06378, PEQU_06379, PEQU_06381, PEQU_06388, PEQU_06394, PEQU_06396, PEQU_06404, PEQU_06406, PEQU_06409, PEQU_06415, PEQU_06426, PEQU_06435, PEQU_06445, PEQU_06446, PEQU_06453, PEQU_06454, PEQU_06456, PEQU_06457, PEQU_06469, PEQU_06470,
PEQU_06471, PEQU_06474, PEQU_06475, PEQU_06479, PEQU_06482, PEQU_06486, PEQU_06491, PEQU_06493, PEQU_06495, PEQU_06508, PEQU_06525, PEQU_06545, PEQU_06548, PEQU_06551, PEQU_06552, PEQU_06557, PEQU_06559, PEQU_06572, PEQU_06577, PEQU_06580, PEQU_06589, PEQU_06590, PEQU_06592, PEQU_06594, PEQU_06598,
PEQU_06599, PEQU_06602, PEQU_06607, PEQU_06610, PEQU_06613, PEQU_06614, PEQU_06622, PEQU_06623, PEQU_06627, PEQU_06636, PEQU_06637, PEQU_06642, PEQU_06648, PEQU_06661, PEQU_06662, PEQU_06665, PEQU_06666, PEQU_06678, PEQU_06679, PEQU_06680, PEQU_06686, PEQU_06688, PEQU_06690, PEQU_06691, PEQU_06693,
PEQU_06703, PEQU_06707, PEQU_06709, PEQU_06710, PEQU_06711, PEQU_06717, PEQU_06731, PEQU_06735, PEQU_06741, PEQU_06744, PEQU_06750, PEQU_06752, PEQU_06755, PEQU_06756, PEQU_06765, PEQU_06767, PEQU_06768, PEQU_06769, PEQU_06778, PEQU_06783, PEQU_06796, PEQU_06799, PEQU_06801, PEQU_06803, PEQU_06807,
PEQU_06813, PEQU_06816, PEQU_06828, PEQU_06835, PEQU_06839, PEQU_06842, PEQU_06847, PEQU_06851, PEQU_06857, PEQU_06858, PEQU_06859, PEQU_06864, PEQU_06867, PEQU_06870, PEQU_06873, PEQU_06877, PEQU_06880, PEQU_06881, PEQU_06887, PEQU_06891, PEQU_06892, PEQU_06900, PEQU_06901, PEQU_06907, PEQU_06910,
PEQU_06911, PEQU_06914, PEQU_06921, PEQU_06922, PEQU_06935, PEQU_06939, PEQU_06940, PEQU_06941, PEQU_06943, PEQU_06946, PEQU_06950, PEQU_06953, PEQU_06959, PEQU_06962, PEQU_06965, PEQU_06966, PEQU_06970, PEQU_06976, PEQU_06988, PEQU_06991, PEQU_06996, PEQU_06999, PEQU_07001, PEQU_07013, PEQU_07020,
PEQU_07029, PEQU_07030, PEQU_07040, PEQU_07044, PEQU_07046, PEQU_07048, PEQU_07051, PEQU_07053, PEQU_07054, PEQU_07066, PEQU_07072, PEQU_07074, PEQU_07077, PEQU_07081, PEQU_07085, PEQU_07086, PEQU_07088, PEQU_07096, PEQU_07099, PEQU_07107, PEQU_07110, PEQU_07116, PEQU_07117, PEQU_07121, PEQU_07128,
PEQU_07131, PEQU_07138, PEQU_07143, PEQU_07157, PEQU_07165, PEQU_07167, PEQU_07169, PEQU_07171, PEQU_07176, PEQU_07183, PEQU_07191, PEQU_07193, PEQU_07202, PEQU_07203, PEQU_07204, PEQU_07206, PEQU_07207, PEQU_07211, PEQU_07222, PEQU_07223, PEQU_07224, PEQU_07234, PEQU_07244, PEQU_07255, PEQU_07257,
PEQU_07260, PEQU_07262, PEQU_07263, PEQU_07267, PEQU_07271, PEQU_07273, PEQU_07277, PEQU_07279, PEQU_07286, PEQU_07288, PEQU_07293, PEQU_07301, PEQU_07304, PEQU_07306, PEQU_07316, PEQU_07318, PEQU_07322, PEQU_07326, PEQU_07332, PEQU_07334, PEQU_07335, PEQU_07337, PEQU_07340, PEQU_07348, PEQU_07352,
PEQU_07354, PEQU_07355, PEQU_07358, PEQU_07360, PEQU_07363, PEQU_07364, PEQU_07371, PEQU_07382, PEQU_07390, PEQU_07393, PEQU_07395, PEQU_07398, PEQU_07399, PEQU_07401, PEQU_07407, PEQU_07408, PEQU_07415, PEQU_07419, PEQU_07420, PEQU_07424, PEQU_07426, PEQU_07429, PEQU_07433, PEQU_07434, PEQU_07444,
PEQU_07448, PEQU_07454, PEQU_07460, PEQU_07461, PEQU_07463, PEQU_07466, PEQU_07486, PEQU_07490, PEQU_07498, PEQU_07506, PEQU_07510, PEQU_07512, PEQU_07514, PEQU_07526, PEQU_07528, PEQU_07536, PEQU_07539, PEQU_07549, PEQU_07553, PEQU_07554, PEQU_07555, PEQU_07556, PEQU_07557, PEQU_07559, PEQU_07565,
PEQU_07566, PEQU_07571, PEQU_07576, PEQU_07579, PEQU_07582, PEQU_07586, PEQU_07587, PEQU_07589, PEQU_07596, PEQU_07598, PEQU_07602, PEQU_07604, PEQU_07608, PEQU_07610, PEQU_07611, PEQU_07613, PEQU_07615, PEQU_07617, PEQU_07618, PEQU_07621, PEQU_07622, PEQU_07644, PEQU_07650, PEQU_07655, PEQU_07660,
PEQU_07661, PEQU_07668, PEQU_07670, PEQU_07673, PEQU_07674, PEQU_07681, PEQU_07689, PEQU_07695, PEQU_07696, PEQU_07697, PEQU_07699, PEQU_07703, PEQU_07711, PEQU_07712, PEQU_07719, PEQU_07726, PEQU_07731, PEQU_07733, PEQU_07734, PEQU_07742, PEQU_07747, PEQU_07750, PEQU_07762, PEQU_07763, PEQU_07765,
PEQU_07767, PEQU_07768, PEQU_07771, PEQU_07776, PEQU_07781, PEQU_07787, PEQU_07788, PEQU_07791, PEQU_07802, PEQU_07803, PEQU_07805, PEQU_07819, PEQU_07824, PEQU_07829, PEQU_07833, PEQU_07835, PEQU_07838, PEQU_07862, PEQU_07871, PEQU_07881, PEQU_07886, PEQU_07888, PEQU_07891, PEQU_07894, PEQU_07902,
PEQU_07907, PEQU_07909, PEQU_07910, PEQU_07912, PEQU_07914, PEQU_07918, PEQU_07926, PEQU_07927, PEQU_07932, PEQU_07933, PEQU_07935, PEQU_07937, PEQU_07939, PEQU_07941, PEQU_07943, PEQU_07954, PEQU_07967, PEQU_07968, PEQU_07972, PEQU_07973, PEQU_07976, PEQU_07979, PEQU_07980, PEQU_07981, PEQU_07987
